Organism: Oecophyllibacter saccharovorans. Proteins placed by automatic annotation (unreviewed entries).

Sub-pathway: L-cysteine from L-serine
Step 1 of 2: serine O-acetyltransferase (EC 2.3.1.30). Genes: cysE (E3202_03480, A0A506USA2)
  L-serine + acetyl-CoA = O-acetyl-L-serine + CoA [RHEA:24560]

Pathway: L-cysteine biosynthesis (amino-acid biosynthesis) in Oecophyllibacter saccharovorans.
